Organism: Nocardioides panaciterrulae. Proteins placed by automatic annotation (unreviewed entries).

Sub-pathway: UMP from uracil
Step 1 of 1: uracil phosphoribosyltransferase (EC 2.4.2.9). Genes: upp (BJZ21_003802, A0A7Y9JDY0)
  UMP + diphosphate = 5-phospho-alpha-D-ribose 1-diphosphate + uracil [RHEA:13017]

Pathway: UMP biosynthesis via salvage pathway (pyrimidine metabolism) in Nocardioides panaciterrulae.
